EMBL GEMs Caenispirillum salinarum AK4: Amino acids and related molecules
Organism: Caenispirillum salinarum AK4
7 reactions and 4 genes.
The model file names no subsystems; reactions are grouped by the subsystem or pathway that their identifiers have in BiGG, VMH, KEGG or MetaCyc, so a group may be only a fragment of its pathway.

reaction | equation | compartment | EC | gene rule | PMID
Dihydroxy acid dehydratase  2 3 dihydroxy 3 methylpentanoate | (R)-2,3-Dihydroxy-3-methylpentanoate -> H2O + R 2 Oxo 3 methylpentanoate | cytosol | - | - | -
Isoleucine dehydrogenase | H2O + L-Isoleucine + NAD+ <-> H+ + NADH + Ammonium + R 2 Oxo 3 methylpentanoate | cytosol | 1.4.1.20, 1.4.1.9 | WP_009540704.1 | -
Imidazoleglycerol phosphate dehydratase | D-erythro-1-(Imidazol-4-yl)glycerol 3-phosphate + H+ -> H2O + 3-(Imidazol-4-yl)-2-oxopropyl phosphate | cytosol | 4.2.1.19 | WP_009539458.1 | -
Histidinol phosphate transaminase | L-Glutamate + 3-(Imidazol-4-yl)-2-oxopropyl phosphate -> 2-Oxoglutarate + H+ + L-Histidinol phosphate | cytosol | 2.6.1.9 | WP_009541114.1 | -
Methylmalonate semialdehyde dehydrogenase  acylating | CoA + NAD+ + S Methylmalonate semialdehyde -> CO2 + NADH + Propanoyl-CoA | cytosol | - | - | -
L methionine S oxide reductase  trdrd | Reduced thioredoxin + L Methionine S oxide -> H2O + L-Methionine + Oxidized thioredoxin | cytosol | 1.8.4.13, 1.8.4.14 | WP_009539865.1 | -
L methionine S oxide reductase  H2O2 | Hydrogen peroxide + L-Methionine -> H2O + L Methionine S oxide | cytosol | - | WP_009539865.1 | -

Genes: WP_009541114.1, WP_009539458.1, WP_009540704.1, WP_009539865.1